A KEGG organism pathway
Organism: Caulobacter inopinatus (Prokaryotes > Bacteria > Alphaproteobacteria > Caulobacter)
The steps and any description are KEGG's general ones. This genome's genes are matched to them by orthology.
Only part of this genome's gene assignments is listed here.

[Genes]
- pnp (ABOZ73_09730): polyribonucleotide nucleotidyltransferase [K00962; EC 2.7.7.8]
- polA (ABOZ73_12090): DNA polymerase I [K02335; EC 2.7.7.7]
- dnaN (ABOZ73_09580): DNA polymerase III subunit beta [K02338; EC 2.7.7.7]
- dnaQ (ABOZ73_10135): DNA polymerase III subunit epsilon [K02342; EC 2.7.7.7]
- ssb (ABOZ73_16570): single-strand DNA-binding protein [K03111]
- recG (ABOZ73_18715): ATP-dependent DNA helicase RecG [K03655; EC 5.6.2.4]

Name of this pathway: Homologous recombination - Caulobacter inopinatus
KEGG pathway ciw03440
Class: Genetic Information Processing > Replication and repair

Homologous recombination (HR) is essential for the accurate repair of DNA double-strand breaks (DSBs), potentially lethal lesions. HR takes place in the late S-G2 phase of the cell cycle and involves the generation of a single-stranded region of DNA, followed by strand invasion, formation of a Holliday junction, DNA synthesis using the intact strand as a template, branch migration and resolution. It is investigated that RecA/Rad51 family proteins play a central role. The breast cancer susceptibility protein Brca2 and the RecQ helicase BLM (Bloom syndrome mutated) are tumor suppressors that maintain genome integrity, at least in part, through HR.
